D-Amino acid metabolism - Pectobacterium aquaticum
KEGG pathway paqu00470
Organism: Pectobacterium aquaticum (Prokaryotes > Bacteria > Enterobacteria > Pectobacterium)
Projected from a reference pathway through KEGG orthologs, so not all of it need apply to this organism.
Class: Metabolism > Metabolism of other amino acids

Reactions:
D-Ornithine <=> 5-Amino-2-oxopentanoic acid. D-Ornithine + 2-Oxo acid <=> 5-Amino-2-oxopentanoic acid + D-Amino acid (R02459, EC 2.6.1.21). Catalysed by D-alanine transaminase: DMB82_0006970.
D-Arginine <=> 5-Guanidino-2-oxopentanoate. D-Arginine + 2-Oxo acid <=> 5-Guanidino-2-oxopentanoate + D-Amino acid (R02924, EC 2.6.1.21). Catalysed by D-alanine transaminase: DMB82_0006970.
L-Alanine <=> D-Alanine (R00401, EC 5.1.1.1). Catalysed by alanine racemase: alr (DMB82_0016735).
D-Alanine <=> Pyruvate. D-Alanine + 2-Oxoglutarate <=> Pyruvate + D-Glutamate (R01148, EC 2.6.1.21). Catalysed by D-alanine transaminase: DMB82_0006970.
D-Alanine => D-Alanyl-D-alanine. ATP + 2 D-Alanine <=> ADP + Orthophosphate + D-Alanyl-D-alanine (R01150, EC 6.3.2.4). Catalysed by D-alanine-D-alanine ligase: DMB82_0017155.
D-Alanine <=> Pyruvate. D-Amino acid + Pyruvate <=> 2-Oxo acid + D-Alanine (R01344, EC 2.6.1.21). Catalysed by D-alanine transaminase: DMB82_0006970.
D-Alanine => O-D-Alanyl-poly(ribitol phosphate). ATP + D-Alanine + Poly(ribitol phosphate) <=> AMP + Diphosphate + O-D-Alanyl-poly(ribitol phosphate) (R02718, EC 6.1.1.13). Catalysed by D-alanine--poly(phosphoribitol) ligase subunit 1: DMB82_0006940; D-alanine--poly(phosphoribitol) ligase subunit 2: DMB82_0006945.
L-Aspartate <=> D-Aspartate (R00491, EC 5.1.1.13). Catalysed by aspartate racemase: DMB82_0013485.
D-Glutamate => UDP-N-acetylmuramoyl-L-alanyl-D-glutamate. ATP + UDP-N-acetylmuramoyl-L-alanine + D-Glutamate <=> ADP + Orthophosphate + UDP-N-acetylmuramoyl-L-alanyl-D-glutamate (R02783, EC 6.3.2.9). Catalysed by UDP-N-acetylmuramoylalanine--D-glutamate ligase: murD (DMB82_0017175).
N-Acetyl-D-glutamate <=> N-Acetyl-L-glutamate (R13097, EC 5.1.1.25). Catalysed by L-Ala-D/L-Glu epimerase / N-acetyl-D-glutamate racemase: ycjG (DMB82_0006975), ycjG (DMB82_0019690).
L-Glutamate <=> D-Glutamate (R00260, EC 5.1.1.3). Catalysed by glutamate racemase: murI (DMB82_0000890).
D-Phenylalanine => Phenylpyruvate. D-Phenylalanine + H2O + Quinone <=> Phenylpyruvate + Ammonia + Hydroquinone (R01374, EC 1.4.5.1). Catalysed by D-amino-acid dehydrogenase: DMB82_0011220.
D-Phenylalanine <=> Phenylpyruvate. D-Phenylalanine + 2-Oxoglutarate <=> Phenylpyruvate + D-Glutamate (R01582, EC 2.6.1.21). Catalysed by D-alanine transaminase: DMB82_0006970.
LL-2,6-Diaminoheptanedioate <=> meso-2,6-Diaminoheptanedioate (R02735, EC 5.1.1.7). Catalysed by diaminopimelate epimerase: dapF (DMB82_0019100).
meso-2,6-Diaminoheptanedioate => L-Lysine. meso-2,6-Diaminoheptanedioate <=> L-Lysine + CO2 (R00451, EC 4.1.1.20). Catalysed by diaminopimelate decarboxylase: lysA (DMB82_0016685), DMB82_0018765.
D-Lysine => 6-Amino-2-oxohexanoate. D-Lysine + 2-Oxo acid <=> 6-Amino-2-oxohexanoate + D-Amino acid (R02851, EC 2.6.1.21). Catalysed by D-alanine transaminase: DMB82_0006970.
